Organism: Mariprofundus aestuarium CP-5, genome GCF_002795805.1 (Other_Proteobacteria); 1 of 4 orthologous groups of one pathway present.

- FhaC, Two-partner (type Vb) secretion system  protein, HlyB/FhaC/ShlB/HecB family (COG2831): Ga0123461_RS08215 (WP_100277890.1, 467 aa)
Not found in this genome: TamB (COG2911), Hia (COG5295), EstA (COG5571)

Pathway or system: Type V secretion system.
